N(7)-methylguanine-tRNA biosynthesis in Mycobacterium botniense

Class: tRNA modification. Proteins placed by automatic annotation (unreviewed entries).

Member: tRNA (guanine(46)-N(7))-methyltransferase (EC 2.1.1.33). Genes: trmB (MBOT_12990, A0A7I9XVW7)
  guanosine(46) in tRNA + S-adenosyl-L-methionine = N(7)-methylguanosine(46) in tRNA + S-adenosyl-L-homocysteine [RHEA:42708]
